DNA damage response > nonhomologous end-joining (NHEJ) repair > protein ADP-ribosyltransferase (PARP3)
Solanum lycopersicum, MapMan bin assignment (MapMan store resource 539)

Identifier: 14.4.4
Parent bin: DNA damage response > nonhomologous end-joining (NHEJ) repair

Genes assigned to this bin (2):
- Solyc11g067250
- LOC101246372 (protein ADP-ribosyltransferase PARP3-like)
